Organism: Carpinus fangiana
Source: MapMan bin assignment (PLAZA 5.0)

Phospholipid:sterol acyltransferase (1):
Cfa024946

Acyl-CoA:cholesterol acyltransferase (4):
Cfa000106, Cfa020261, Cfa020262, Cfa020263

MapMan bin: Lipid metabolism > phytosterol biosynthesis > phytosterol esterification
Identifier: 5.5.4
Parent bin: Lipid metabolism > phytosterol biosynthesis
Child terms with annotated genes: Lipid metabolism > phytosterol biosynthesis > phytosterol esterification > phospholipid:sterol acyltransferase (1); Lipid metabolism > phytosterol biosynthesis > phytosterol esterification > acyl-CoA:cholesterol acyltransferase (4)
